Organism: Candidatus Fukatsuia symbiotica. Proteins placed by automatic annotation (unreviewed entries).

Sub-pathway: 7,8-dihydroneopterin triphosphate from GTP
Step 1 of 1: GTP cyclohydrolase I (EC 3.5.4.16). Genes: folE (CCS41_03915, A0A2U8I3V1)
  GTP + H2O = 7,8-dihydroneopterin 3'-triphosphate + formate + H(+) [RHEA:17473]

Pathway: 7,8-dihydroneopterin triphosphate biosynthesis (cofactor biosynthesis) in Candidatus Fukatsuia symbiotica.
